L-valine biosynthesis in Candidatus Micropelagius thuwalensis

Class: Amino-acid biosynthesis. Proteins placed by automatic annotation (unreviewed entries).

Sub-pathway: L-valine from pyruvate
Step 1 of 4: acetolactate synthase (EC 2.2.1.6). Genes: RS24_01130 (U2XLY8), flgB (RS24_01129, U2XTW7)
  2 pyruvate + H(+) = (2S)-2-acetolactate + CO2 [RHEA:25249]
Step 2 of 4: ketol-acid reductoisomerase (NADP(+)) (EC 1.1.1.86); ketol-acid reductoisomerase [NAD(P)(+)] (EC 1.1.1.383). Genes: flgC (RS24_01128, U2WRD0)
  (2R)-2,3-dihydroxy-3-methylbutanoate + NADP(+) = (2S)-2-acetolactate + NADPH + H(+) [RHEA:22068]
  (2R,3R)-2,3-dihydroxy-3-methylpentanoate + NADP(+) = (S)-2-ethyl-2-hydroxy-3-oxobutanoate + NADPH + H(+) [RHEA:13493]
Step 3 of 4: dihydroxy-acid dehydratase (EC 4.2.1.9). Genes: ilvD (RS24_00423, U2WD62)
  (2R)-2,3-dihydroxy-3-methylbutanoate = 3-methyl-2-oxobutanoate + H2O [RHEA:24809]
  (2R,3R)-2,3-dihydroxy-3-methylpentanoate = (S)-3-methyl-2-oxopentanoate + H2O [RHEA:27694]
Step 4 of 4: branched-chain-amino-acid transaminase (EC 2.6.1.42). Genes: thyA (RS24_00627, U2XRA5)
  L-isoleucine + 2-oxoglutarate = (S)-3-methyl-2-oxopentanoate + L-glutamate [RHEA:24801]
  L-valine + 2-oxoglutarate = 3-methyl-2-oxobutanoate + L-glutamate [RHEA:24813]
  L-leucine + 2-oxoglutarate = 4-methyl-2-oxopentanoate + L-glutamate [RHEA:18321]
